# Cell cycle organisation > mitosis and meiosis > sister chromatid separation > spindle assembly checkpoint machinery > mitotic checkpoint kinase (BUB1)

Organism: Punica granatum
Source: MapMan bin assignment (PLAZA 5.0)

Genes assigned to this bin (1):
- PGR042G2089

Identifier: 13.3.4.5.1
Parent bin: Cell cycle organisation > mitosis and meiosis > sister chromatid separation > spindle assembly checkpoint machinery
